Phosphatidylethanolamine biosynthesis in Belnapia rosea

Class: Phospholipid metabolism. Proteins placed by automatic annotation (unreviewed entries).

Sub-pathway: phosphatidylethanolamine from CDP-diacylglycerol
Step 2 of 2: phosphatidylserine decarboxylase (EC 4.1.1.65). Genes: psd (SAMN04487779_100853, A0A1G6UX18)
  a 1,2-diacyl-sn-glycero-3-phospho-L-serine + H(+) = a 1,2-diacyl-sn-glycero-3-phosphoethanolamine + CO2 [RHEA:20828]
